Metabolic network bigg_Recon3D of Homo sapiens (Human): one group of reactions.

- Amino Acid-Polyamine-Organocation (APC) (r2063): L-tyrosine [cytoplasm] + L-citrulline [extracellular region] => L-tyrosine [extracellular region] + L-citrulline [cytoplasm]. Genes: SLC7A9
- Amino Acid-Polyamine-Organocation (APC) (r2064): L-citrulline [extracellular region] + L-cysteine [cytoplasm] => L-citrulline [cytoplasm] + L-cysteine [extracellular region]. Genes: SLC7A9
- Amino Acid-Polyamine-Organocation (APC) (r2065): L-leucine [cytoplasm] + L-citrulline [extracellular region] => L-leucine [extracellular region] + L-citrulline [cytoplasm]. Genes: SLC7A9
- Amino Acid-Polyamine-Organocation (APC) (r2066): L-proline [cytoplasm] + L-citrulline [extracellular region] => L-proline [extracellular region] + L-citrulline [cytoplasm]. Genes: SLC7A9
- Amino Acid-Polyamine-Organocation (APC) (r2067): L-asparagine [cytoplasm] + L-citrulline [extracellular region] => L-asparagine [extracellular region] + L-citrulline [cytoplasm]. Genes: SLC7A9
- Amino Acid-Polyamine-Organocation (APC) (r2068): L-valine [cytoplasm] + L-citrulline [extracellular region] => L-valine [extracellular region] + L-citrulline [cytoplasm]. Genes: SLC7A9
- Amino Acid-Polyamine-Organocation (APC) (r2069): L-threonine [cytoplasm] + L-citrulline [extracellular region] => L-threonine [extracellular region] + L-citrulline [cytoplasm]. Genes: SLC7A9
- Amino Acid-Polyamine-Organocation (APC) (r2070): L-homoserine [cytoplasm] + L-citrulline [extracellular region] => L-homoserine [extracellular region] + L-citrulline [cytoplasm]. Genes: SLC7A9
- Amino Acid-Polyamine-Organocation (APC) (r2071): L-isoleucine [cytoplasm] + L-citrulline [extracellular region] => L-isoleucine [extracellular region] + L-citrulline [cytoplasm]. Genes: SLC7A9
- Zinc (Zn2+)-Iron (Fe2+) Permease (Zip), (r2073_1): H(+) (translocated) [extracellular region] + Zn(2+) [extracellular region] => H(+) (translocated) [cytoplasm] + Zn(2+) [cytoplasm]. Genes: SLC11A1
- Major Facilitator(MFS) (r2080): acetate [extracellular region] + acetoacetate [cytoplasm] <=> acetate [cytoplasm] + acetoacetate [extracellular region]. Genes: SLC16A1
- Major Facilitator(MFS) (r2081): formate [extracellular region] + acetoacetate [cytoplasm] <=> formate [cytoplasm] + acetoacetate [extracellular region]. Genes: SLC16A1
- Major Facilitator(MFS) (r2082): propanoate [extracellular region] + acetoacetate [cytoplasm] <=> propanoate [cytoplasm] + acetoacetate [extracellular region]. Genes: SLC16A1
- Major Facilitator(MFS) (r2083): (S)-lactate [extracellular region] + acetoacetate [cytoplasm] <=> (S)-lactate [cytoplasm] + acetoacetate [extracellular region]. Genes: SLC16A1
- Major Facilitator(MFS) (r2084): all-trans-retinoate [extracellular region] + acetoacetate [cytoplasm] <=> all-trans-retinoate [cytoplasm] + acetoacetate [extracellular region]. Genes: SLC16A1
- Major Facilitator(MFS) (r2093): 2-oxoglutarate [extracellular region] + pyruvate [cytoplasm] <=> 2-oxoglutarate [cytoplasm] + pyruvate [extracellular region]. Genes: SLC16A1
- Major Facilitator(MFS) (r2094): pyruvate [extracellular region] + acetate [cytoplasm] <=> pyruvate [cytoplasm] + acetate [extracellular region]. Genes: SLC16A1
- Major Facilitator (Mfs) (r2095): pyruvate [extracellular region] + formate [cytoplasm] <=> pyruvate [cytoplasm] + formate [extracellular region]. Genes: SLC16A1
- Major Facilitator(MFS) (r2096): propanoate [extracellular region] + pyruvate [cytoplasm] <=> propanoate [cytoplasm] + pyruvate [extracellular region]. Genes: SLC16A1
- Major Facilitator(MFS) (r2097): (S)-lactate [extracellular region] + pyruvate [cytoplasm] <=> (S)-lactate [cytoplasm] + pyruvate [extracellular region]. Genes: SLC16A1
- Major Facilitator(MFS) (r2098): pyruvate [extracellular region] + butanoate [cytoplasm] <=> pyruvate [cytoplasm] + butanoate [extracellular region]. Genes: SLC16A1
- Major Facilitator(MFS) (r2099): all-trans-retinoate [extracellular region] + pyruvate [cytoplasm] <=> all-trans-retinoate [cytoplasm] + pyruvate [extracellular region]. Genes: SLC16A1
- Major Facilitator(MFS) (r2100): (R)-3-hydroxybutanoate [extracellular region] + pyruvate [cytoplasm] <=> (R)-3-hydroxybutanoate [cytoplasm] + pyruvate [extracellular region]. Genes: SLC16A1
- Major Facilitator(MFS) (r2101): 2-oxoglutarate [extracellular region] + acetate [cytoplasm] <=> 2-oxoglutarate [cytoplasm] + acetate [extracellular region]. Genes: SLC16A1
- Major Facilitator(MFS) (r2102): 2-oxoglutarate [extracellular region] + formate [cytoplasm] <=> 2-oxoglutarate [cytoplasm] + formate [extracellular region]. Genes: SLC16A1
- Major Facilitator(MFS) (r2103): propanoate [extracellular region] + 2-oxoglutarate [cytoplasm] <=> propanoate [cytoplasm] + 2-oxoglutarate [extracellular region]. Genes: SLC16A1
- Major Facilitator(MFS) (r2104): 2-oxoglutarate [extracellular region] + acetoacetate [cytoplasm] <=> 2-oxoglutarate [cytoplasm] + acetoacetate [extracellular region]. Genes: SLC16A1
- Major Facilitator(MFS) (r2105): 2-oxoglutarate [extracellular region] + (S)-lactate [cytoplasm] <=> 2-oxoglutarate [cytoplasm] + (S)-lactate [extracellular region]. Genes: SLC16A1
- Major Facilitator(MFS) (r2106): 2-oxoglutarate [extracellular region] + butanoate [cytoplasm] <=> 2-oxoglutarate [cytoplasm] + butanoate [extracellular region]. Genes: SLC16A1
- Major Facilitator(MFS) (r2107): all-trans-retinoate [extracellular region] + 2-oxoglutarate [cytoplasm] <=> all-trans-retinoate [cytoplasm] + 2-oxoglutarate [extracellular region]. Genes: SLC16A1
- Major Facilitator(MFS) (r2108): (R)-3-hydroxybutanoate [extracellular region] + 2-oxoglutarate [cytoplasm] <=> (R)-3-hydroxybutanoate [cytoplasm] + 2-oxoglutarate [extracellular region]. Genes: SLC16A1
- Major Facilitator(MFS) (r2110): acetate [extracellular region] + formate [cytoplasm] <=> acetate [cytoplasm] + formate [extracellular region]. Genes: SLC16A1
- Major Facilitator(MFS) (r2111): propanoate [extracellular region] + acetate [cytoplasm] <=> propanoate [cytoplasm] + acetate [extracellular region]. Genes: SLC16A1
- Major Facilitator(MFS) (r2112): (S)-lactate [extracellular region] + acetate [cytoplasm] <=> (S)-lactate [cytoplasm] + acetate [extracellular region]. Genes: SLC16A1
- Major Facilitator(MFS) (r2113): acetate [extracellular region] + butanoate [cytoplasm] <=> acetate [cytoplasm] + butanoate [extracellular region]. Genes: SLC16A1
- Major Facilitator(MFS) (r2114): all-trans-retinoate [extracellular region] + acetate [cytoplasm] <=> all-trans-retinoate [cytoplasm] + acetate [extracellular region]. Genes: SLC16A1
- Major Facilitator(MFS) (r2115): (R)-3-hydroxybutanoate [extracellular region] + acetate [cytoplasm] <=> (R)-3-hydroxybutanoate [cytoplasm] + acetate [extracellular region]. Genes: SLC16A1
- Major Facilitator(MFS) (r2116): propanoate [extracellular region] + formate [cytoplasm] <=> propanoate [cytoplasm] + formate [extracellular region]. Genes: SLC16A1
- Major Facilitator(MFS) (r2117): (S)-lactate [extracellular region] + formate [cytoplasm] <=> (S)-lactate [cytoplasm] + formate [extracellular region]. Genes: SLC16A1
- Major Facilitator(MFS) (r2118): formate [extracellular region] + butanoate [cytoplasm] <=> formate [cytoplasm] + butanoate [extracellular region]. Genes: SLC16A1
- Major Facilitator(MFS) (r2119): all-trans-retinoate [extracellular region] + formate [cytoplasm] <=> all-trans-retinoate [cytoplasm] + formate [extracellular region]. Genes: SLC16A1
- Major Facilitator(MFS) (r2120): (R)-3-hydroxybutanoate [extracellular region] + formate [cytoplasm] <=> (R)-3-hydroxybutanoate [cytoplasm] + formate [extracellular region]. Genes: SLC16A1
- Major Facilitator(MFS) (r2121): propanoate [extracellular region] + (S)-lactate [cytoplasm] <=> propanoate [cytoplasm] + (S)-lactate [extracellular region]. Genes: SLC16A1
- Major Facilitator(MFS) (r2122): propanoate [extracellular region] + butanoate [cytoplasm] <=> propanoate [cytoplasm] + butanoate [extracellular region]. Genes: SLC16A1
- Major Facilitator(MFS) (r2123): propanoate [extracellular region] + all-trans-retinoate [cytoplasm] <=> propanoate [cytoplasm] + all-trans-retinoate [extracellular region]. Genes: SLC16A1
- Major Facilitator(MFS) (r2124): propanoate [extracellular region] + (R)-3-hydroxybutanoate [cytoplasm] <=> propanoate [cytoplasm] + (R)-3-hydroxybutanoate [extracellular region]. Genes: SLC16A1
- Major Facilitator(MFS) (r2125): butanoate [extracellular region] + acetoacetate [cytoplasm] <=> butanoate [cytoplasm] + acetoacetate [extracellular region]. Genes: SLC16A1
- Major Facilitator(MFS) (r2126): (R)-3-hydroxybutanoate [extracellular region] + acetoacetate [cytoplasm] <=> (R)-3-hydroxybutanoate [cytoplasm] + acetoacetate [extracellular region]. Genes: SLC16A1
- Major Facilitator(MFS) (r2127): (S)-lactate [extracellular region] + butanoate [cytoplasm] <=> (S)-lactate [cytoplasm] + butanoate [extracellular region]. Genes: SLC16A1
- Major Facilitator(MFS) (r2128): all-trans-retinoate [extracellular region] + (S)-lactate [cytoplasm] <=> all-trans-retinoate [cytoplasm] + (S)-lactate [extracellular region]. Genes: SLC16A1
- Major Facilitator(MFS) (r2129): (R)-3-hydroxybutanoate [extracellular region] + (S)-lactate [cytoplasm] <=> (R)-3-hydroxybutanoate [cytoplasm] + (S)-lactate [extracellular region]. Genes: SLC16A1
- Major Facilitator(MFS) (r2130): all-trans-retinoate [extracellular region] + butanoate [cytoplasm] <=> all-trans-retinoate [cytoplasm] + butanoate [extracellular region]. Genes: SLC16A1
- Major Facilitator(MFS) (r2131): (R)-3-hydroxybutanoate [extracellular region] + butanoate [cytoplasm] <=> (R)-3-hydroxybutanoate [cytoplasm] + butanoate [extracellular region]. Genes: SLC16A1
- Major Facilitator(MFS) (r2132): (R)-3-hydroxybutanoate [extracellular region] + all-trans-retinoate [cytoplasm] <=> (R)-3-hydroxybutanoate [cytoplasm] + all-trans-retinoate [extracellular region]. Genes: SLC16A1
- Resistance-Nodulation-Cell Division (RND) (r2139): hydrogencarbonate [extracellular region] + cholate [cytoplasm] + glutathione [extracellular region] <=> hydrogencarbonate [cytoplasm] + cholate [extracellular region] + glutathione [cytoplasm]. Genes: SLCO1A2
- Resistance-Nodulation-Cell Division (RND) (r2140): hydrogencarbonate [extracellular region] + glycocholate [cytoplasm] + glutathione [extracellular region] <=> hydrogencarbonate [cytoplasm] + glycocholate [extracellular region] + glutathione [cytoplasm]. Genes: SLCO1A2
- Resistance-Nodulation-Cell Division (RND) (r2141): hydrogencarbonate [extracellular region] + taurocholate [cytoplasm] + glutathione [extracellular region] <=> hydrogencarbonate [cytoplasm] + taurocholate [extracellular region] + glutathione [cytoplasm]. Genes: SLCO1A2
- Resistance-Nodulation-Cell Division (RND) (r2142): hydrogencarbonate [extracellular region] + glutathione [extracellular region] + Taurochenodeoxycholate [cytoplasm] <=> hydrogencarbonate [cytoplasm] + glutathione [cytoplasm] + Taurochenodeoxycholate [extracellular region]. Genes: SLCO1A2
- Resistance-Nodulation-Cell Division (RND) (r2143): hydrogencarbonate [extracellular region] + lithocholate [cytoplasm] + glutathione [extracellular region] <=> hydrogencarbonate [cytoplasm] + lithocholate [extracellular region] + glutathione [cytoplasm]. Genes: SLCO1A2
- Resistance-Nodulation-Cell Division (RND) (r2144): hydrogencarbonate [extracellular region] + glutathione [extracellular region] + taurolithocholate [cytoplasm] <=> hydrogencarbonate [cytoplasm] + glutathione [cytoplasm] + taurolithocholate [extracellular region]. Genes: SLCO1A2
- Resistance-Nodulation-Cell Division (RND) (r2145): hydrogencarbonate [extracellular region] + glutathione [extracellular region] + glycolithocholate [cytoplasm] <=> hydrogencarbonate [cytoplasm] + glutathione [cytoplasm] + glycolithocholate [extracellular region]. Genes: SLCO1A2
- Resistance-Nodulation-Cell Division (RND) (r2146): hydrogencarbonate [cytoplasm] + ursodeoxycholate [extracellular region] + glutathione [cytoplasm] => hydrogencarbonate [extracellular region] + ursodeoxycholate [cytoplasm] + glutathione [extracellular region]. Genes: SLCO1A2
- Resistance-Nodulation-Cell Division (RND) (r2147): hydrogencarbonate [cytoplasm] + tauroursodeoxycholate [extracellular region] + glutathione [cytoplasm] => hydrogencarbonate [extracellular region] + tauroursodeoxycholate [cytoplasm] + glutathione [extracellular region]. Genes: SLCO1A2
- Resistance-Nodulation-Cell Division (RND) (r2148): hydrogencarbonate [cytoplasm] + glycoursodeoxycholate [extracellular region] + glutathione [cytoplasm] => hydrogencarbonate [extracellular region] + glycoursodeoxycholate [cytoplasm] + glutathione [extracellular region]. Genes: SLCO1A2
- Resistance-Nodulation-Cell Division (RND) (r2149): hydrogencarbonate [extracellular region] + glutathione [extracellular region] + glycolithocholate 3-sulfate [cytoplasm] <=> hydrogencarbonate [cytoplasm] + glutathione [cytoplasm] + glycolithocholate 3-sulfate [extracellular region]. Genes: SLCO1A2
- Resistance-Nodulation-Cell Division (RND) (r2150): hydrogencarbonate [extracellular region] + taurolithocholate 3-sulfate [cytoplasm] + glutathione [extracellular region] <=> hydrogencarbonate [cytoplasm] + taurolithocholate 3-sulfate [extracellular region] + glutathione [cytoplasm]. Genes: SLCO1A2
- Resistance-Nodulation-Cell Division (RND) (r2151): hydrogencarbonate [cytoplasm] + cholate [extracellular region] + Glutathionyl-leuc4 [cytoplasm] => hydrogencarbonate [extracellular region] + cholate [cytoplasm] + Glutathionyl-leuc4 [extracellular region]. Genes: SLCO1A2
- Resistance-Nodulation-Cell Division (RND) (r2152): hydrogencarbonate [cytoplasm] + 2,4-dinitrophenyl-S-glutathione [cytoplasm] + cholate [extracellular region] => hydrogencarbonate [extracellular region] + 2,4-dinitrophenyl-S-glutathione [extracellular region] + cholate [cytoplasm]. Genes: SLCO1A2
- Resistance-Nodulation-Cell Division (RND) (r2153): hydrogencarbonate [cytoplasm] + cholate [extracellular region] + S-glutathionyl-ethacrynic-acid [cytoplasm] => hydrogencarbonate [extracellular region] + cholate [cytoplasm] + S-glutathionyl-ethacrynic-acid [extracellular region]. Genes: SLCO1A2
- Resistance-Nodulation-Cell Division (RND) (r2154): hydrogencarbonate [cytoplasm] + glycocholate [extracellular region] + Glutathionyl-leuc4 [cytoplasm] => hydrogencarbonate [extracellular region] + glycocholate [cytoplasm] + Glutathionyl-leuc4 [extracellular region]. Genes: SLCO1A2
- Resistance-Nodulation-Cell Division (RND) (r2155): hydrogencarbonate [cytoplasm] + 2,4-dinitrophenyl-S-glutathione [cytoplasm] + glycocholate [extracellular region] => hydrogencarbonate [extracellular region] + 2,4-dinitrophenyl-S-glutathione [extracellular region] + glycocholate [cytoplasm]. Genes: SLCO1A2
- Resistance-Nodulation-Cell Division (RND) (r2156): hydrogencarbonate [cytoplasm] + glycocholate [extracellular region] + S-glutathionyl-ethacrynic-acid [cytoplasm] => hydrogencarbonate [extracellular region] + glycocholate [cytoplasm] + S-glutathionyl-ethacrynic-acid [extracellular region]. Genes: SLCO1A2
- Resistance-Nodulation-Cell Division (RND) (r2157): hydrogencarbonate [cytoplasm] + chenodeoxycholate [extracellular region] + Glutathionyl-leuc4 [cytoplasm] => hydrogencarbonate [extracellular region] + chenodeoxycholate [cytoplasm] + Glutathionyl-leuc4 [extracellular region]. Genes: SLCO1A2
- Resistance-Nodulation-Cell Division (RND) (r2158): hydrogencarbonate [cytoplasm] + 2,4-dinitrophenyl-S-glutathione [cytoplasm] + chenodeoxycholate [extracellular region] => hydrogencarbonate [extracellular region] + 2,4-dinitrophenyl-S-glutathione [extracellular region] + chenodeoxycholate [cytoplasm]. Genes: SLCO1A2
- Resistance-Nodulation-Cell Division (RND) (r2159): hydrogencarbonate [cytoplasm] + chenodeoxycholate [extracellular region] + S-glutathionyl-ethacrynic-acid [cytoplasm] => hydrogencarbonate [extracellular region] + chenodeoxycholate [cytoplasm] + S-glutathionyl-ethacrynic-acid [extracellular region]. Genes: SLCO1A2
- Resistance-Nodulation-Cell Division (RND) (r2160): hydrogencarbonate [cytoplasm] + taurocholate [extracellular region] + Glutathionyl-leuc4 [cytoplasm] => hydrogencarbonate [extracellular region] + taurocholate [cytoplasm] + Glutathionyl-leuc4 [extracellular region]. Genes: SLCO1A2
- Resistance-Nodulation-Cell Division (RND) (r2161): hydrogencarbonate [cytoplasm] + 2,4-dinitrophenyl-S-glutathione [cytoplasm] + taurocholate [extracellular region] => hydrogencarbonate [extracellular region] + 2,4-dinitrophenyl-S-glutathione [extracellular region] + taurocholate [cytoplasm]. Genes: SLCO1A2
- Resistance-Nodulation-Cell Division (RND) (r2162): hydrogencarbonate [cytoplasm] + taurocholate [extracellular region] + S-glutathionyl-ethacrynic-acid [cytoplasm] => hydrogencarbonate [extracellular region] + taurocholate [cytoplasm] + S-glutathionyl-ethacrynic-acid [extracellular region]. Genes: SLCO1A2
- Resistance-Nodulation-Cell Division (RND) (r2163): hydrogencarbonate [cytoplasm] + Glutathionyl-leuc4 [cytoplasm] + Taurochenodeoxycholate [extracellular region] => hydrogencarbonate [extracellular region] + Glutathionyl-leuc4 [extracellular region] + Taurochenodeoxycholate [cytoplasm]. Genes: SLCO1A2
- Resistance-Nodulation-Cell Division (RND) (r2164): hydrogencarbonate [cytoplasm] + 2,4-dinitrophenyl-S-glutathione [cytoplasm] + Taurochenodeoxycholate [extracellular region] => hydrogencarbonate [extracellular region] + 2,4-dinitrophenyl-S-glutathione [extracellular region] + Taurochenodeoxycholate [cytoplasm]. Genes: SLCO1A2
- Resistance-Nodulation-Cell Division (RND) (r2165): hydrogencarbonate [cytoplasm] + S-glutathionyl-ethacrynic-acid [cytoplasm] + Taurochenodeoxycholate [extracellular region] => hydrogencarbonate [extracellular region] + S-glutathionyl-ethacrynic-acid [extracellular region] + Taurochenodeoxycholate [cytoplasm]. Genes: SLCO1A2
- Resistance-Nodulation-Cell Division (RND) (r2166): hydrogencarbonate [cytoplasm] + lithocholate [extracellular region] + Glutathionyl-leuc4 [cytoplasm] => hydrogencarbonate [extracellular region] + lithocholate [cytoplasm] + Glutathionyl-leuc4 [extracellular region]. Genes: SLCO1A2
- Resistance-Nodulation-Cell Division (RND) (r2167): hydrogencarbonate [cytoplasm] + 2,4-dinitrophenyl-S-glutathione [cytoplasm] + lithocholate [extracellular region] => hydrogencarbonate [extracellular region] + 2,4-dinitrophenyl-S-glutathione [extracellular region] + lithocholate [cytoplasm]. Genes: SLCO1A2
- Resistance-Nodulation-Cell Division (RND) (r2168): hydrogencarbonate [cytoplasm] + lithocholate [extracellular region] + S-glutathionyl-ethacrynic-acid [cytoplasm] => hydrogencarbonate [extracellular region] + lithocholate [cytoplasm] + S-glutathionyl-ethacrynic-acid [extracellular region]. Genes: SLCO1A2
- Resistance-Nodulation-Cell Division (RND) (r2169): hydrogencarbonate [cytoplasm] + Glutathionyl-leuc4 [cytoplasm] + taurolithocholate [extracellular region] => hydrogencarbonate [extracellular region] + Glutathionyl-leuc4 [extracellular region] + taurolithocholate [cytoplasm]. Genes: SLCO1A2
- Resistance-Nodulation-Cell Division (RND) (r2170): hydrogencarbonate [cytoplasm] + 2,4-dinitrophenyl-S-glutathione [cytoplasm] + taurolithocholate [extracellular region] => hydrogencarbonate [extracellular region] + 2,4-dinitrophenyl-S-glutathione [extracellular region] + taurolithocholate [cytoplasm]. Genes: SLCO1A2
- Resistance-Nodulation-Cell Division (RND) (r2171): hydrogencarbonate [cytoplasm] + S-glutathionyl-ethacrynic-acid [cytoplasm] + taurolithocholate [extracellular region] => hydrogencarbonate [extracellular region] + S-glutathionyl-ethacrynic-acid [extracellular region] + taurolithocholate [cytoplasm]. Genes: SLCO1A2
- Resistance-Nodulation-Cell Division (RND) (r2172): hydrogencarbonate [cytoplasm] + Glutathionyl-leuc4 [cytoplasm] + glycolithocholate [extracellular region] => hydrogencarbonate [extracellular region] + Glutathionyl-leuc4 [extracellular region] + glycolithocholate [cytoplasm]. Genes: SLCO1A2
- Resistance-Nodulation-Cell Division (RND) (r2173): hydrogencarbonate [cytoplasm] + 2,4-dinitrophenyl-S-glutathione [cytoplasm] + glycolithocholate [extracellular region] => hydrogencarbonate [extracellular region] + 2,4-dinitrophenyl-S-glutathione [extracellular region] + glycolithocholate [cytoplasm]. Genes: SLCO1A2
- Resistance-Nodulation-Cell Division (RND) (r2174): hydrogencarbonate [cytoplasm] + S-glutathionyl-ethacrynic-acid [cytoplasm] + glycolithocholate [extracellular region] => hydrogencarbonate [extracellular region] + S-glutathionyl-ethacrynic-acid [extracellular region] + glycolithocholate [cytoplasm]. Genes: SLCO1A2
- Resistance-Nodulation-Cell Division (RND) (r2175): hydrogencarbonate [cytoplasm] + ursodeoxycholate [extracellular region] + Glutathionyl-leuc4 [cytoplasm] => hydrogencarbonate [extracellular region] + ursodeoxycholate [cytoplasm] + Glutathionyl-leuc4 [extracellular region]. Genes: SLCO1A2
- Resistance-Nodulation-Cell Division (RND) (r2176): hydrogencarbonate [cytoplasm] + 2,4-dinitrophenyl-S-glutathione [cytoplasm] + ursodeoxycholate [extracellular region] => hydrogencarbonate [extracellular region] + 2,4-dinitrophenyl-S-glutathione [extracellular region] + ursodeoxycholate [cytoplasm]. Genes: SLCO1A2
- Resistance-Nodulation-Cell Division (RND) (r2177): hydrogencarbonate [cytoplasm] + ursodeoxycholate [extracellular region] + S-glutathionyl-ethacrynic-acid [cytoplasm] => hydrogencarbonate [extracellular region] + ursodeoxycholate [cytoplasm] + S-glutathionyl-ethacrynic-acid [extracellular region]. Genes: SLCO1A2
- Resistance-Nodulation-Cell Division (RND) (r2178): hydrogencarbonate [cytoplasm] + tauroursodeoxycholate [extracellular region] + Glutathionyl-leuc4 [cytoplasm] => hydrogencarbonate [extracellular region] + tauroursodeoxycholate [cytoplasm] + Glutathionyl-leuc4 [extracellular region]. Genes: SLCO1A2
- Resistance-Nodulation-Cell Division (RND) (r2179): hydrogencarbonate [cytoplasm] + 2,4-dinitrophenyl-S-glutathione [cytoplasm] + tauroursodeoxycholate [extracellular region] => hydrogencarbonate [extracellular region] + 2,4-dinitrophenyl-S-glutathione [extracellular region] + tauroursodeoxycholate [cytoplasm]. Genes: SLCO1A2
- Resistance-Nodulation-Cell Division (RND) (r2180): hydrogencarbonate [cytoplasm] + tauroursodeoxycholate [extracellular region] + S-glutathionyl-ethacrynic-acid [cytoplasm] => hydrogencarbonate [extracellular region] + tauroursodeoxycholate [cytoplasm] + S-glutathionyl-ethacrynic-acid [extracellular region]. Genes: SLCO1A2
- Resistance-Nodulation-Cell Division (RND) (r2181): hydrogencarbonate [cytoplasm] + Glutathionyl-leuc4 [cytoplasm] + glycoursodeoxycholate [extracellular region] => hydrogencarbonate [extracellular region] + Glutathionyl-leuc4 [extracellular region] + glycoursodeoxycholate [cytoplasm]. Genes: SLCO1A2
- Resistance-Nodulation-Cell Division (RND) (r2182): hydrogencarbonate [cytoplasm] + 2,4-dinitrophenyl-S-glutathione [cytoplasm] + glycoursodeoxycholate [extracellular region] => hydrogencarbonate [extracellular region] + 2,4-dinitrophenyl-S-glutathione [extracellular region] + glycoursodeoxycholate [cytoplasm]. Genes: SLCO1A2
- Resistance-Nodulation-Cell Division (RND) (r2183): hydrogencarbonate [cytoplasm] + S-glutathionyl-ethacrynic-acid [cytoplasm] + glycoursodeoxycholate [extracellular region] => hydrogencarbonate [extracellular region] + S-glutathionyl-ethacrynic-acid [extracellular region] + glycoursodeoxycholate [cytoplasm]. Genes: SLCO1A2
- Resistance-Nodulation-Cell Division (RND) (r2184): hydrogencarbonate [cytoplasm] + Glutathionyl-leuc4 [cytoplasm] + glycolithocholate 3-sulfate [extracellular region] => hydrogencarbonate [extracellular region] + Glutathionyl-leuc4 [extracellular region] + glycolithocholate 3-sulfate [cytoplasm]. Genes: SLCO1A2
- Resistance-Nodulation-Cell Division (RND) (r2185): hydrogencarbonate [cytoplasm] + 2,4-dinitrophenyl-S-glutathione [cytoplasm] + glycolithocholate 3-sulfate [extracellular region] => hydrogencarbonate [extracellular region] + 2,4-dinitrophenyl-S-glutathione [extracellular region] + glycolithocholate 3-sulfate [cytoplasm]. Genes: SLCO1A2
- Resistance-Nodulation-Cell Division (RND) (r2186): hydrogencarbonate [cytoplasm] + S-glutathionyl-ethacrynic-acid [cytoplasm] + glycolithocholate 3-sulfate [extracellular region] => hydrogencarbonate [extracellular region] + S-glutathionyl-ethacrynic-acid [extracellular region] + glycolithocholate 3-sulfate [cytoplasm]. Genes: SLCO1A2
- Resistance-Nodulation-Cell Division (RND) (r2187): hydrogencarbonate [cytoplasm] + Glutathionyl-leuc4 [cytoplasm] + taurolithocholate 3-sulfate [extracellular region] => hydrogencarbonate [extracellular region] + Glutathionyl-leuc4 [extracellular region] + taurolithocholate 3-sulfate [cytoplasm]. Genes: SLCO1A2
- Resistance-Nodulation-Cell Division (RND) (r2188): hydrogencarbonate [cytoplasm] + 2,4-dinitrophenyl-S-glutathione [cytoplasm] + taurolithocholate 3-sulfate [extracellular region] => hydrogencarbonate [extracellular region] + 2,4-dinitrophenyl-S-glutathione [extracellular region] + taurolithocholate 3-sulfate [cytoplasm]. Genes: SLCO1A2
- Resistance-Nodulation-Cell Division (RND) (r2189): hydrogencarbonate [cytoplasm] + S-glutathionyl-ethacrynic-acid [cytoplasm] + taurolithocholate 3-sulfate [extracellular region] => hydrogencarbonate [extracellular region] + S-glutathionyl-ethacrynic-acid [extracellular region] + taurolithocholate 3-sulfate [cytoplasm]. Genes: SLCO1A2
- Resistance-Nodulation-Cell Division (RND) (r2190): hydrogencarbonate [cytoplasm] + Glutathionyl-leuc4 [cytoplasm] + Sulfochenodeoxycholate [extracellular region] => hydrogencarbonate [extracellular region] + Glutathionyl-leuc4 [extracellular region] + Sulfochenodeoxycholate [cytoplasm]. Genes: SLCO1A2
- Resistance-Nodulation-Cell Division (RND) (r2191): hydrogencarbonate [cytoplasm] + 2,4-dinitrophenyl-S-glutathione [cytoplasm] + Sulfochenodeoxycholate [extracellular region] => hydrogencarbonate [extracellular region] + 2,4-dinitrophenyl-S-glutathione [extracellular region] + Sulfochenodeoxycholate [cytoplasm]. Genes: SLCO1A2
- Resistance-Nodulation-Cell Division (RND) (r2192): hydrogencarbonate [cytoplasm] + S-glutathionyl-ethacrynic-acid [cytoplasm] + Sulfochenodeoxycholate [extracellular region] => hydrogencarbonate [extracellular region] + S-glutathionyl-ethacrynic-acid [extracellular region] + Sulfochenodeoxycholate [cytoplasm]. Genes: SLCO1A2
- Resistance-Nodulation-Cell Division (RND) (r2193): hydrogencarbonate [extracellular region] + (4Z,15Z)-bilirubin IXalpha [cytoplasm] + glutathione [extracellular region] <=> hydrogencarbonate [cytoplasm] + (4Z,15Z)-bilirubin IXalpha [extracellular region] + glutathione [cytoplasm]. Genes: SLCO1A2
- Resistance-Nodulation-Cell Division (RND) (r2194): hydrogencarbonate [extracellular region] + L-thyroxine [cytoplasm] + glutathione [extracellular region] <=> hydrogencarbonate [cytoplasm] + L-thyroxine [extracellular region] + glutathione [cytoplasm]. Genes: SLCO1A2
- Resistance-Nodulation-Cell Division (RND) (r2195): 3,3',5-triiodo-L-thyronine [extracellular region] + hydrogencarbonate [cytoplasm] + glutathione [cytoplasm] <=> 3,3',5-triiodo-L-thyronine [cytoplasm] + hydrogencarbonate [extracellular region] + glutathione [extracellular region]. Genes: SLCO1A2
- Resistance-Nodulation-Cell Division (RND) (r2196): hydrogencarbonate [extracellular region] + 3,3',5'-triiodo-L-thyronine [cytoplasm] + glutathione [extracellular region] <=> hydrogencarbonate [cytoplasm] + 3,3',5'-triiodo-L-thyronine [extracellular region] + glutathione [cytoplasm]. Genes: SLCO1A2
- Resistance-Nodulation-Cell Division (RND) (r2197): hydrogencarbonate [extracellular region] + glutathione [extracellular region] + prostaglandin E2 [cytoplasm] <=> hydrogencarbonate [cytoplasm] + glutathione [cytoplasm] + prostaglandin E2 [extracellular region]. Genes: SLCO1A2
- Resistance-Nodulation-Cell Division (RND) (r2198): hydrogencarbonate [extracellular region] + leukotriene C4 [cytoplasm] + glutathione [extracellular region] <=> hydrogencarbonate [cytoplasm] + leukotriene C4 [extracellular region] + glutathione [cytoplasm]. Genes: SLCO1B1
- Resistance-Nodulation-Cell Division (RND) (r2199): hydrogencarbonate [extracellular region] + bilirubin IXalpha bis-beta-D-glucuronoside [cytoplasm] + glutathione [extracellular region] <=> hydrogencarbonate [cytoplasm] + bilirubin IXalpha bis-beta-D-glucuronoside [extracellular region] + glutathione [cytoplasm]. Genes: SLCO1B1
- Resistance-Nodulation-Cell Division (RND) (r2200): hydrogencarbonate [extracellular region] + thromboxane B2 [cytoplasm] + glutathione [extracellular region] <=> hydrogencarbonate [cytoplasm] + thromboxane B2 [extracellular region] + glutathione [cytoplasm]. Genes: SLCO1B1
- Resistance-Nodulation-Cell Division (RND) (r2201): hydrogencarbonate [extracellular region] + leukotriene E4 [cytoplasm] + glutathione [extracellular region] <=> hydrogencarbonate [cytoplasm] + leukotriene E4 [extracellular region] + glutathione [cytoplasm]. Genes: SLCO1B1
- Resistance-Nodulation-Cell Division (RND) (r2202): hydrogencarbonate [extracellular region] + (4E,15E)-bilirubin IXalpha C8-beta-D-glucuronoside [cytoplasm] + glutathione [extracellular region] <=> hydrogencarbonate [cytoplasm] + (4E,15E)-bilirubin IXalpha C8-beta-D-glucuronoside [extracellular region] + glutathione [cytoplasm]. Genes: SLCO1B1
- Resistance-Nodulation-Cell Division (RND) (r2203): hydrogencarbonate [cytoplasm] + (4Z,15Z)-bilirubin IXalpha [extracellular region] + Glutathionyl-leuc4 [cytoplasm] => hydrogencarbonate [extracellular region] + (4Z,15Z)-bilirubin IXalpha [cytoplasm] + Glutathionyl-leuc4 [extracellular region]. Genes: SLCO1A2
- Resistance-Nodulation-Cell Division (RND) (r2204): hydrogencarbonate [cytoplasm] + 2,4-dinitrophenyl-S-glutathione [cytoplasm] + (4Z,15Z)-bilirubin IXalpha [extracellular region] => hydrogencarbonate [extracellular region] + 2,4-dinitrophenyl-S-glutathione [extracellular region] + (4Z,15Z)-bilirubin IXalpha [cytoplasm]. Genes: SLCO1A2
- Resistance-Nodulation-Cell Division (RND) (r2205): hydrogencarbonate [cytoplasm] + (4Z,15Z)-bilirubin IXalpha [extracellular region] + S-glutathionyl-ethacrynic-acid [cytoplasm] => hydrogencarbonate [extracellular region] + (4Z,15Z)-bilirubin IXalpha [cytoplasm] + S-glutathionyl-ethacrynic-acid [extracellular region]. Genes: SLCO1A2
- Resistance-Nodulation-Cell Division (RND) (r2206): hydrogencarbonate [cytoplasm] + L-thyroxine [extracellular region] + Glutathionyl-leuc4 [cytoplasm] => hydrogencarbonate [extracellular region] + L-thyroxine [cytoplasm] + Glutathionyl-leuc4 [extracellular region]. Genes: SLCO1A2
- Resistance-Nodulation-Cell Division (RND) (r2207): hydrogencarbonate [cytoplasm] + 2,4-dinitrophenyl-S-glutathione [cytoplasm] + L-thyroxine [extracellular region] => hydrogencarbonate [extracellular region] + 2,4-dinitrophenyl-S-glutathione [extracellular region] + L-thyroxine [cytoplasm]. Genes: SLCO1A2
- Resistance-Nodulation-Cell Division (RND) (r2208): hydrogencarbonate [cytoplasm] + L-thyroxine [extracellular region] + S-glutathionyl-ethacrynic-acid [cytoplasm] => hydrogencarbonate [extracellular region] + L-thyroxine [cytoplasm] + S-glutathionyl-ethacrynic-acid [extracellular region]. Genes: SLCO1A2
- Resistance-Nodulation-Cell Division (RND) (r2209): 3,3',5-triiodo-L-thyronine [extracellular region] + hydrogencarbonate [cytoplasm] + Glutathionyl-leuc4 [cytoplasm] => 3,3',5-triiodo-L-thyronine [cytoplasm] + hydrogencarbonate [extracellular region] + Glutathionyl-leuc4 [extracellular region]. Genes: SLCO1A2
- Resistance-Nodulation-Cell Division (RND) (r2210): 3,3',5-triiodo-L-thyronine [extracellular region] + hydrogencarbonate [cytoplasm] + 2,4-dinitrophenyl-S-glutathione [cytoplasm] => 3,3',5-triiodo-L-thyronine [cytoplasm] + hydrogencarbonate [extracellular region] + 2,4-dinitrophenyl-S-glutathione [extracellular region]. Genes: SLCO1A2
- Resistance-Nodulation-Cell Division (RND) (r2211): 3,3',5-triiodo-L-thyronine [extracellular region] + hydrogencarbonate [cytoplasm] + S-glutathionyl-ethacrynic-acid [cytoplasm] => 3,3',5-triiodo-L-thyronine [cytoplasm] + hydrogencarbonate [extracellular region] + S-glutathionyl-ethacrynic-acid [extracellular region]. Genes: SLCO1A2
- Resistance-Nodulation-Cell Division (RND) (r2212): hydrogencarbonate [cytoplasm] + 3,3',5'-triiodo-L-thyronine [extracellular region] + Glutathionyl-leuc4 [cytoplasm] => hydrogencarbonate [extracellular region] + 3,3',5'-triiodo-L-thyronine [cytoplasm] + Glutathionyl-leuc4 [extracellular region]. Genes: SLCO1A2
- Resistance-Nodulation-Cell Division (RND) (r2213): hydrogencarbonate [cytoplasm] + 2,4-dinitrophenyl-S-glutathione [cytoplasm] + 3,3',5'-triiodo-L-thyronine [extracellular region] => hydrogencarbonate [extracellular region] + 2,4-dinitrophenyl-S-glutathione [extracellular region] + 3,3',5'-triiodo-L-thyronine [cytoplasm]. Genes: SLCO1A2
- Resistance-Nodulation-Cell Division (RND) (r2214): hydrogencarbonate [cytoplasm] + 3,3',5'-triiodo-L-thyronine [extracellular region] + S-glutathionyl-ethacrynic-acid [cytoplasm] => hydrogencarbonate [extracellular region] + 3,3',5'-triiodo-L-thyronine [cytoplasm] + S-glutathionyl-ethacrynic-acid [extracellular region]. Genes: SLCO1A2
- Resistance-Nodulation-Cell Division (RND) (r2215): hydrogencarbonate [cytoplasm] + Glutathionyl-leuc4 [cytoplasm] + prostaglandin E2 [extracellular region] => hydrogencarbonate [extracellular region] + Glutathionyl-leuc4 [extracellular region] + prostaglandin E2 [cytoplasm]. Genes: SLCO1A2
- Resistance-Nodulation-Cell Division (RND) (r2216): hydrogencarbonate [cytoplasm] + 2,4-dinitrophenyl-S-glutathione [cytoplasm] + prostaglandin E2 [extracellular region] => hydrogencarbonate [extracellular region] + 2,4-dinitrophenyl-S-glutathione [extracellular region] + prostaglandin E2 [cytoplasm]. Genes: SLCO1A2
- Resistance-Nodulation-Cell Division (RND) (r2217): hydrogencarbonate [cytoplasm] + S-glutathionyl-ethacrynic-acid [cytoplasm] + prostaglandin E2 [extracellular region] => hydrogencarbonate [extracellular region] + S-glutathionyl-ethacrynic-acid [extracellular region] + prostaglandin E2 [cytoplasm]. Genes: SLCO1A2
- Resistance-Nodulation-Cell Division (RND) (r2218): hydrogencarbonate [cytoplasm] + (5Z,8Z,11Z,14Z)-eicosatetraenoate [extracellular region] + Glutathionyl-leuc4 [cytoplasm] => hydrogencarbonate [extracellular region] + (5Z,8Z,11Z,14Z)-eicosatetraenoate [cytoplasm] + Glutathionyl-leuc4 [extracellular region]. Genes: SLCO1B1
- Resistance-Nodulation-Cell Division (RND) (r2219): hydrogencarbonate [cytoplasm] + 2,4-dinitrophenyl-S-glutathione [cytoplasm] + (5Z,8Z,11Z,14Z)-eicosatetraenoate [extracellular region] => hydrogencarbonate [extracellular region] + 2,4-dinitrophenyl-S-glutathione [extracellular region] + (5Z,8Z,11Z,14Z)-eicosatetraenoate [cytoplasm]. Genes: SLCO1B1
- Resistance-Nodulation-Cell Division (RND) (r2220): hydrogencarbonate [cytoplasm] + (5Z,8Z,11Z,14Z)-eicosatetraenoate [extracellular region] + S-glutathionyl-ethacrynic-acid [cytoplasm] => hydrogencarbonate [extracellular region] + (5Z,8Z,11Z,14Z)-eicosatetraenoate [cytoplasm] + S-glutathionyl-ethacrynic-acid [extracellular region]. Genes: SLCO1B1
- Resistance-Nodulation-Cell Division (RND) (r2221): hydrogencarbonate [cytoplasm] + leukotriene C4 [extracellular region] + Glutathionyl-leuc4 [cytoplasm] => hydrogencarbonate [extracellular region] + leukotriene C4 [cytoplasm] + Glutathionyl-leuc4 [extracellular region]. Genes: SLCO1B1
- Resistance-Nodulation-Cell Division (RND) (r2222): hydrogencarbonate [cytoplasm] + 2,4-dinitrophenyl-S-glutathione [cytoplasm] + leukotriene C4 [extracellular region] => hydrogencarbonate [extracellular region] + 2,4-dinitrophenyl-S-glutathione [extracellular region] + leukotriene C4 [cytoplasm]. Genes: SLCO1B1
- Resistance-Nodulation-Cell Division (RND) (r2223): hydrogencarbonate [cytoplasm] + leukotriene C4 [extracellular region] + S-glutathionyl-ethacrynic-acid [cytoplasm] => hydrogencarbonate [extracellular region] + leukotriene C4 [cytoplasm] + S-glutathionyl-ethacrynic-acid [extracellular region]. Genes: SLCO1B1
- Resistance-Nodulation-Cell Division (RND) (r2224): hydrogencarbonate [cytoplasm] + Glutathionyl-leuc4 [cytoplasm] + estrone 3-sulfate [extracellular region] => hydrogencarbonate [extracellular region] + Glutathionyl-leuc4 [extracellular region] + estrone 3-sulfate [cytoplasm]. Genes: SLCO1B1
- Resistance-Nodulation-Cell Division (RND) (r2225): hydrogencarbonate [cytoplasm] + 2,4-dinitrophenyl-S-glutathione [cytoplasm] + estrone 3-sulfate [extracellular region] => hydrogencarbonate [extracellular region] + 2,4-dinitrophenyl-S-glutathione [extracellular region] + estrone 3-sulfate [cytoplasm]. Genes: SLCO1B1
- Resistance-Nodulation-Cell Division (RND) (r2226): hydrogencarbonate [cytoplasm] + S-glutathionyl-ethacrynic-acid [cytoplasm] + estrone 3-sulfate [extracellular region] => hydrogencarbonate [extracellular region] + S-glutathionyl-ethacrynic-acid [extracellular region] + estrone 3-sulfate [cytoplasm]. Genes: SLCO1B1
- Resistance-Nodulation-Cell Division (RND) (r2227): hydrogencarbonate [cytoplasm] + Glutathionyl-leuc4 [cytoplasm] + dehydroepiandrosterone 3-sulfate [extracellular region] => hydrogencarbonate [extracellular region] + Glutathionyl-leuc4 [extracellular region] + dehydroepiandrosterone 3-sulfate [cytoplasm]. Genes: SLCO1B1
- Resistance-Nodulation-Cell Division (RND) (r2228): hydrogencarbonate [cytoplasm] + 2,4-dinitrophenyl-S-glutathione [cytoplasm] + dehydroepiandrosterone 3-sulfate [extracellular region] => hydrogencarbonate [extracellular region] + 2,4-dinitrophenyl-S-glutathione [extracellular region] + dehydroepiandrosterone 3-sulfate [cytoplasm]. Genes: SLCO1B1

Group: transport reactions (part 7 of 22)
